CTP biosynthesis via de novo pathway in Streptomyces radiopugnans

Class: Pyrimidine metabolism. Proteins placed by automatic annotation (unreviewed entries).

Sub-pathway: UDP from UMP (UMPK route)
Step 1 of 1: UMP kinase (EC 2.7.4.22). Genes: pyrH (SAMN05216481_11464, A0A1H9IIT5)
  UMP + ATP = UDP + ADP [RHEA:24400]

Sub-pathway: CTP from UDP
Step 2 of 2: CTP synthase (glutamine hydrolyzing) (EC 6.3.4.2). Genes: pyrG (SAMN05216481_11816, A0A1H9JJ69)
  UTP + L-glutamine + ATP + H2O = CTP + L-glutamate + ADP + phosphate + 2 H(+) [RHEA:26426]
  L-glutamine + H2O = L-glutamate + NH4(+) [RHEA:15889]
  UTP + NH4(+) + ATP = CTP + ADP + phosphate + 2 H(+) [RHEA:16597]
